Gut microbiome atlas model msp_1194: Reactions with no subsystem (part 1 of 2)
Organism: unclassified Lachnoclostridium (metagenomic species pangenome msp_1194)
378 reactions.

reaction | equation | compartment | EC | gene rule | PMID
Triphosphate phosphohydrolase | Phosphate + PPi -> H2O + Triphosphate | cytosol | 3.6.1.25, 3.6.1.1 | - | -
ATP:polyphosphate phosphotransferase | ADP + H+ + Triphosphate -> ATP + PPi | cytosol | 2.7.4.1 | - | -
adenylate kinase (Inorganic triphosphate) | AMP + H+ + Triphosphate <-> ADP + PPi | cytosol | 2.7.4.3 | - | -
Adenosine 3',5'-bisphosphate 3'(2')-phosphohydrolase | H2O + Adenosine 3-5-bisphosphate -> Phosphate + AMP + H+ | cytosol | 3.1.3.7 | - | -
S-Adenosyl-L-homocysteine aminohydrolase | NH3 + S-Inosyl-L-homocysteine -> H2O + S-Adenosyl-homocysteine + H+ | cytosol | 3.5.4.28 | - | -
S-Adenosyl-L-methionine:uroporphyrin-III C-methyltransferase | 2 S-Adenosyl-L-methionine + 2 H+ + Uroporphyrin III <-> 2 S-Adenosyl-homocysteine + Sirohydrochlorin | cytosol | 2.1.1.107 | - | -
uroporphyrinogen methyltransferase | 2 S-Adenosyl-L-methionine + UroporphyrinogenIII <-> 2 S-Adenosyl-homocysteine + 4 H+ + Sirohydrochlorin | cytosol | 2.1.1.107 | - | -
sirohydrochlorin ferrochelatase | Fe2+ + Sirohydrochlorin <-> 2 H+ + Siroheme | cytosol | - | - | -
Biomass_Bacteria | 54.613 H2O + 59.98 ATP + 0.001787 NAD + 4.5e-05 NADH + 0.000335 NADPH + 0.000112 NADP + 0.000168 CoA + 0.01128 NH3 + 0.000223 FAD + 0.000223 Pyridoxal phosphate + 0.000223 S-Adenosyl-L-methionine + 0.000279 Acetyl-CoA + 0.2557 L-Glutamate + 0.000223 Heme + 0.003008 Mn2+ + 0.5953 Glycine + 0.003008 Zn2+ + 0.4991 L-Alanine + 0.2091 GTP + 0.3334 L-Lysine + 0.2342 L-Aspartate + 0.000223 GSH + 0.00376 Sulfate + 0.2874 L-Arginine + 0.1298 CTP + 0.2557 L-Glutamine + 0.2097 L-Serine + 0.000223 TPP + 0.003008 Cu2+ + 0.1493 L-Methionine + 0.1401 UTP + 0.004512 Ca2+ + 0.05523 L-Tryptophan + 0.18 L-Phenylalanine + 0.134 L-Tyrosine + 3.1e-05 Malonyl-CoA + 9.8e-05 Succinyl-CoA + 0.08899 L-Cysteine + 0.000223 Tetrahydrofolate + 0.004512 Cl- + 0.4378 L-Leucine + 0.02481 dATP + 0.03327 Putrescine + 0.0921 L-Histidine + 0.000223 5-10-Methylenetetrahydrofolate + 0.2148 L-Proline + 0.2342 L-Asparagine + 0.003008 Co2+ + 0.4119 L-Valine + 0.2465 L-Threonine + 0.000223 10-Formyltetrahydrofolate + 0.000223 Chorismate + 0.000223 Riboflavin + 0.02561 dGTP + 0.007519 Mg + 0.006744 Spermidine + 0.2823 L-Isoleucine + 0.000223 5-Methyltetrahydrofolate + 0.02561 dCTP + 0.02481 TTP + 0.000223 Siroheme + 5.5e-05 Bactoprenyl diphosphate + 0.006767 Fe2+ + 0.006767 fe3 + 0.001345 two linked disacharide tripeptide murein units (uncrosslinked, middle of chain) + 0.000605 two disacharide linked murein units, tripeptide crosslinked tetrapeptide (A2pm->D-ala) (middle of chain) + 0.005381 two linked disacharide tetrapeptide murein units (uncrosslinked, middle of chain) + 0.005448 two disacharide linked murein units, tetrapeptide corsslinked tetrapeptide (A2pm->D-ala) (middle of chain) + 0.000673 three disacharide linked murein units (tetrapeptide crosslinked tetrapeptide (A2pm->D-ala) & tetrapeptide corsslinked tetrapeptide (A2pm->D-ala)) (middle of chain) -> 59.81 ADP + 58.8062 Phosphate + 0.7498 PPi + 59.81 H+ + Biomass | cytosol | - | - | -
trans-1,2-dihydrobenzene-1,2-diol:NADP+ oxidoreductase | NADP + trans-1,2-Dihydrobenzene-1,2-diol -> NADPH + H+ + Catechol | cytosol | 1.3.1.20 | - | -
6-Phospho-beta-D-glucosyl-(1,4)-D-gluxose glucohydrolase | H2O + cellobiose 6-phoshate -> D-Glucose + D-glucose-6-phosphate | cytosol | 3.2.1.86 | - | -
Amylomaltase (maltohexaose) | Maltose + Maltohexaose <-> D-Glucose + Maltoheptaose | cytosol | 2.4.1.25 | - | -
D-glucose O-acetyltransferase | Acetyl-CoA + D-Glucose -> CoA + 6-Acetyl-D-glucose | cytosol | 2.3.1.79 | - | -
Glucokinase | ATP + D-Glucose -> ADP + beta-D-Glucose 6-phosphate | cytosol | 2.7.1.2 | - | -
beta-glucosidase (methyl-alpha-D-glucoside) | H2O + alpha-Methyl-D-glucoside <-> D-Glucose + Methanol | cytosol | 3.2.1.21 | - | -
beta-glucosidase | H2O + beta-Methylglucoside <-> D-Glucose + Methanol | cytosol | 3.2.1.21 | - | -
Protein-L-glutamate-O4-methyl-ester acylhydrolase | H2O + Protein glutamate methyl ester <-> H+ + Methanol + Protein glutamate | cytosol | 3.1.1.61 | - | -
S-Adenosyl-L-methionine:protein-L-glutamate O-methyltransferase | S-Adenosyl-L-methionine + Protein glutamate -> S-Adenosyl-homocysteine + Protein glutamate methyl ester | cytosol | 2.1.1.80 | - | -
D-Glucose-6-phosphate ketol-isomerase | D-glucose-6-phosphate <-> D-fructose-6-phosphate | cytosol | 5.3.1.9 | - | -
Pyrophosphate:D-fructose-6-phosphate 1-phosphotransferase | PPi + D-fructose-6-phosphate -> Phosphate + H+ + D-fructose-1,6-bisphosphate | cytosol | 2.7.1.90 | - | -
CTP:D-fructose-6-phosphate 1-phosphotransferase | CTP + D-fructose-6-phosphate -> CDP + D-fructose-1,6-bisphosphate | cytosol | 2.7.1.11 | - | -
UTP:D-fructose-6-phosphate 1-phosphotransferase | UTP + D-fructose-6-phosphate -> UDP + D-fructose-1,6-bisphosphate | cytosol | 2.7.1.11 | - | -
ITP:D-fructose-6-phosphate 1-phosphotransferase | ITP + D-fructose-6-phosphate -> IDP + D-fructose-1,6-bisphosphate | cytosol | 2.7.1.11 | - | -
adentylate kinase (ITP) | AMP + ITP <-> ADP + IDP | cytosol | 2.7.4.3 | - | -
rxn11511 | H2O + Fructoselysine 6-phosphate <-> L-Lysine + D-glucose-6-phosphate | cytosol | 3.5.-.- | - | -
Lysyl-tRNA synthetase | ATP + L-Lysine + H+ + tRNA(Lys) -> PPi + AMP + L-Lysine-tRNA (Lys) | cytosol | 6.1.1.6 | - | -
Glycerophosphodiester glycerophosphohydrolase | H2O + Glycerophosphodiester -> Alcohol + Glycerol-3-phosphate | cytosol | 3.1.4.46 | - | -
thiol-containing-reductant:hydroperoxide oxidoreductase | H2O + Alcohol + R-S-S-R -> 2 RSH + ROOH | cytosol | 1.11.1.15 | - | -
thiol-containing-reductant:hydroperoxide oxidoreductase | 2 RSH + ROOH <-> H2O + ROH + R-S-S-R | cytosol | 1.11.1.15 | - | -
G3POA_BS | Glycerol-3-phosphate + 0.1 Palmitoyl-CoA + 0.03 strcoa + 0.03 Myristoyl-CoA + 0.07 fa11coa + 0.17 fa12coa + 0.01 fa1coa + 0.2 fa3coa + 0.34 fa4coa + 0.05 fa6coa <-> CoA + 0.01 1ag3p_BS | cytosol | 2.3.1.15 | - | -
glycerol-3-phosphate O-acyltransferase | Glycerol-3-phosphate + 0.1 Palmitoyl-CoA + 0.03 strcoa + 0.03 Myristoyl-CoA + 0.07 Iso-C17:0 CoA + 0.17 Anteiso-C17:0 CoA + 0.01 Iso-C14:0 CoA + 0.2 Iso-C15:0 CoA + 0.34 Anteiso-C15:0 CoA + 0.05 Iso-C16:0 CoA <-> CoA + 0.01 1ag3p_BS | cytosol | 2.3.1.15 | - | -
glycerol-3-phosphate acyltransferase (C12:0) | Glycerol-3-phosphate + Dodecanoyl-ACP -> ACP + 1-dodecanoyl-sn-glycerol 3-phosphate | cytosol | 2.3.1.15 | - | -
tetradecanoyl-ACP:[acyl-carrier-protein] transferase | CoA + Myristoyl-ACP <-> Myristoyl-CoA + ACP | cytosol | 2.3.1.1 | - | -
myristoyl-glycerol-3-phosphate O-acyltransferase | Glycerol-3-phosphate + Myristoyl-CoA -> CoA + 1-tetradecanoyl-sn-glycerol 3-phosphate | cytosol | 2.3.1.15 | - | -
1-tetradecanoyl-sn-glycerol 3-phosphate O-acyltransferase (n-C14:0) | Myristoyl-ACP + 1-tetradecanoyl-sn-glycerol 3-phosphate -> ACP + 1,2-ditetradecanoyl-sn-glycerol 3-phosphate | cytosol | 2.3.1.51 | - | -
1-tetradec-7-enoyl-sn-glycerol 3-phosphate O-acyltransferase (n-C14:1) | Tetradecenoyl-ACP + 1-tetradec-7-enoyl-sn-glycerol 3-phosphate <-> ACP + 1,2-ditetradec-7-enoyl-sn-glycerol 3-phosphate | cytosol | 2.3.1.51 | - | -
1-octadec-7-enoyl-sn-glycerol 3-phosphate O-acyltransferase (n-C18:1) | Octadecenoyl-ACP + 1-octadec-11-enoyl-sn-glycerol 3-phosphate <-> ACP + 1,2-dioctadec-11-enoyl-sn-glycerol 3-phosphate | cytosol | 2.3.1.51 | - | -
glycerol-3-phosphate acyltransferase (C14:1) | Glycerol-3-phosphate + Tetradecenoyl-ACP <-> ACP + 1-tetradec-7-enoyl-sn-glycerol 3-phosphate | cytosol | 2.3.1.15 | - | -
glycerol-3-phosphate acyltransferase (C18:1) | Glycerol-3-phosphate + Octadecenoyl-ACP <-> ACP + 1-octadec-11-enoyl-sn-glycerol 3-phosphate | cytosol | 2.3.1.15 | - | -
Lysophospholipase L1 (2-acylglycerophosphotidate, n-C18:1) (periplasm) | H2O + 1-octadec-11-enoyl-sn-glycerol 3-phosphate -> H+ + Glycerol-3-phosphate + octadecenoate | cytosol | 3.1.1.5 | - | -
glycerol-3-phosphate acyltransferase (C14:0) | Glycerol-3-phosphate + Myristoyl-ACP -> ACP + 1-tetradecanoyl-sn-glycerol 3-phosphate | cytosol | 2.3.1.15 | - | -
Lysophospholipase L1 (2-acylglycerophosphotidate, n-C14:0) (periplasm) | H2O + 1-tetradecanoyl-sn-glycerol 3-phosphate -> H+ + Glycerol-3-phosphate + Myristic acid | cytosol | 3.1.1.5 | - | -
glycerol-3-phosphate acyltransferase (C16:0) | Glycerol-3-phosphate + Palmitoyl-ACP -> ACP + 1-hexadecanoyl-sn-glycerol 3-phosphate | cytosol | 2.3.1.15 | - | -
1-hexadecanoyl-sn-glycerol 3-phosphate O-acyltransferase (n-C16:0) | Palmitoyl-ACP + 1-hexadecanoyl-sn-glycerol 3-phosphate -> ACP + 1,2-dihexadecanoyl-sn-glycerol 3-phosphate | cytosol | 2.3.1.51 | - | -
CDP-diacylglycerol synthetase (n-C16:0) | CTP + 1,2-dihexadecanoyl-sn-glycerol 3-phosphate <-> PPi + CDP-1,2-dihexadecanoylglycerol | cytosol | 2.7.7.41 | - | -
Phosphatidylserine syntase (n-C16:0) | L-Serine + CDP-1,2-dihexadecanoylglycerol -> CMP + H+ + phosphatidylserine dihexadecanoyl | cytosol | 2.7.8.8 | - | -
Lysophospholipase L1 (2-acylglycerophosphotidate, n-C16:0) (periplasm) | H2O + 1-hexadecanoyl-sn-glycerol 3-phosphate -> H+ + Glycerol-3-phosphate + Palmitate | cytosol | 3.1.1.5 | - | -
glycerol-3-phosphate acyltransferase (C16:1) | Glycerol-3-phosphate + Hexadecenoyl-ACP -> ACP + 1-hexadec-9-enoyl-sn-glycerol 3-phosphate | cytosol | 2.3.1.15 | - | -
1-hexadec-7-enoyl-sn-glycerol 3-phosphate O-acyltransferase (n-C16:1) | Hexadecenoyl-ACP + 1-hexadec-9-enoyl-sn-glycerol 3-phosphate -> ACP + 1,2-dihexadec-9-enoyl-sn-glycerol 3-phosphate | cytosol | 2.3.1.51 | - | -
CDP-diacylglycerol synthetase (n-C16:1) | CTP + 1,2-dihexadec-9-enoyl-sn-glycerol 3-phosphate <-> PPi + CDP-1,2-dihexadec-9-enoylglycerol | cytosol | 2.7.7.41 | - | -
Phosphatidylserine syntase (n-C16:1) | L-Serine + CDP-1,2-dihexadec-9-enoylglycerol -> CMP + H+ + phosphatidylserine dihexadec-9-enoyl | cytosol | 2.7.8.8 | - | -
Lysophospholipase L1 (2-acylglycerophosphotidate, n-C16:1) (periplasm) | H2O + 1-hexadec-9-enoyl-sn-glycerol 3-phosphate -> H+ + Glycerol-3-phosphate + hexadecenoate | cytosol | 3.1.1.5 | - | -
glycerol-3-phosphate acyltransferase (C18:0) | Glycerol-3-phosphate + Octadecanoyl-ACP -> ACP + 1-octadecanoyl-sn-glycerol 3-phosphate | cytosol | 2.3.1.15 | - | -
1-octadecanoyl-sn-glycerol 3-phosphate O-acyltransferase (n-C18:0) | Octadecanoyl-ACP + 1-octadecanoyl-sn-glycerol 3-phosphate -> ACP + 1,2-dioctadecanoyl-sn-glycerol 3-phosphate | cytosol | 2.3.1.51 | - | -
CDP-diacylglycerol synthetase (n-C18:0) | CTP + 1,2-dioctadecanoyl-sn-glycerol 3-phosphate <-> PPi + CDP-1,2-dioctadecanoylglycerol | cytosol | 2.7.7.41 | - | -
Phosphatidylserine syntase (n-C18:0) | L-Serine + CDP-1,2-dioctadecanoylglycerol -> CMP + H+ + phosphatidylserine dioctadecanoyl | cytosol | 2.7.8.8 | - | -
Lysophospholipase L1 (2-acylglycerophosphotidate, n-C18:0) (periplasm) | H2O + 1-octadecanoyl-sn-glycerol 3-phosphate -> H+ + Glycerol-3-phosphate + ocdca | cytosol | 3.1.1.5 | - | -
palmitoyl-glycerol-3-phosphate O-acyltransferase | Glycerol-3-phosphate + Palmitoyl-CoA -> CoA + 1-hexadecanoyl-sn-glycerol 3-phosphate | cytosol | 2.3.1.15 | - | -
palmitoyl-1-acylglycerol-3-phosphate O-acyltransferase | Palmitoyl-CoA + 1-hexadecanoyl-sn-glycerol 3-phosphate -> CoA + 1,2-dihexadecanoyl-sn-glycerol 3-phosphate | cytosol | 2.3.1.51 | - | -
isoheptadecanoyl-glycerol-3-phosphate O-acyltransferase | Glycerol-3-phosphate + fa11coa -> CoA + 1-isoheptadecanoyl-sn-glycerol 3-phosphate | cytosol | 2.3.1.15 | - | -
isoheptadecanoyl-1-acylglycerol-3-phosphate O-acyltransferase | fa11coa + 1-isoheptadecanoyl-sn-glycerol 3-phosphate -> CoA + 1,2-diisoheptadecanoyl-sn-glycerol 3-phosphate | cytosol | 2.3.1.51 | - | -
isoheptadecanoyl-phosphatidate cytidylyltransferase | CTP + 1,2-diisoheptadecanoyl-sn-glycerol 3-phosphate <-> PPi + CDP-1,2-diisoheptadecanoylglycerol | cytosol | 2.7.7.41 | - | -
isoheptadecanoyl-CDPdiacylglycerol-serine O-phosphatidyltransferase | L-Serine + CDP-1,2-diisoheptadecanoylglycerol -> CMP + H+ + Diisoheptadecanoylphosphatidylserine | cytosol | 2.7.8.8 | - | -
anteisoheptadecanoyl-glycerol-3-phosphate O-acyltransferase | Glycerol-3-phosphate + fa12coa -> CoA + 1-anteisoheptadecanoyl-sn-glycerol 3-phosphate | cytosol | 2.3.1.15 | - | -
anteisoheptadecanoyl-1-acylglycerol-3-phosphate O-acyltransferase | fa12coa + 1-anteisoheptadecanoyl-sn-glycerol 3-phosphate -> CoA + 1,2-dianteisoheptadecanoyl-sn-glycerol 3-phosphate | cytosol | 2.3.1.51 | - | -
anteisoheptadecanoyl-phosphatidate cytidylyltransferase | CTP + 1,2-dianteisoheptadecanoyl-sn-glycerol 3-phosphate <-> PPi + CDP-1,2-dianteisoheptadecanoylglycerol | cytosol | 2.7.7.41 | - | -
anteisoheptadecanoyl-CDPdiacylglycerol-serine O-phosphatidyltransferase | L-Serine + CDP-1,2-dianteisoheptadecanoylglycerol -> CMP + H+ + Dianteisoheptadecanoylphosphatidylserine | cytosol | 2.7.8.8 | - | -
isotetradecanoyl-glycerol-3-phosphate O-acyltransferase | Glycerol-3-phosphate + fa1coa -> CoA + 1-isotetradecanoyl-sn-glycerol 3-phosphate | cytosol | 2.3.1.15 | - | -
isotetradecanoyl-1-acylglycerol-3-phosphate O-acyltransferase | fa1coa + 1-isotetradecanoyl-sn-glycerol 3-phosphate -> CoA + 1,2-diisotetradecanoyl-sn-glycerol 3-phosphate | cytosol | 2.3.1.51 | - | -
isotetradecanoyl-phosphatidate cytidylyltransferase | CTP + 1,2-diisotetradecanoyl-sn-glycerol 3-phosphate <-> PPi + CDP-1,2-diisotetradecanoylglycerol | cytosol | 2.7.7.41 | - | -
isotetradecanoyl-CDPdiacylglycerol-serine O-phosphatidyltransferase | L-Serine + CDP-1,2-diisotetradecanoylglycerol -> CMP + H+ + Diisotetradecanoylphosphatidylserine | cytosol | 2.7.8.8 | - | -
isopentadecanoyl-glycerol-3-phosphate O-acyltransferase | Glycerol-3-phosphate + fa3coa -> CoA + 1-isopentadecanoyl-sn-glycerol 3-phosphate | cytosol | 2.3.1.15 | - | -
isopentadecanoyl-1-acylglycerol-3-phosphate O-acyltransferase | fa3coa + 1-isopentadecanoyl-sn-glycerol 3-phosphate -> CoA + 1,2-diisopentadecanoyl-sn-glycerol 3-phosphate | cytosol | 2.3.1.51 | - | -
isopentadecanoyl-phosphatidate cytidylyltransferase | CTP + 1,2-diisopentadecanoyl-sn-glycerol 3-phosphate <-> PPi + CDP-1,2-diisopentadecanoylglycerol | cytosol | 2.7.7.41 | - | -
isopentadecanoyl-CDPdiacylglycerol-serine O-phosphatidyltransferase | L-Serine + CDP-1,2-diisopentadecanoylglycerol -> CMP + H+ + Diisopentadecanoylphosphatidylserine | cytosol | 2.7.8.8 | - | -
anteisopentadecanoyl-glycerol-3-phosphate O-acyltransferase | Glycerol-3-phosphate + fa4coa -> CoA + 1-anteisopentadecanoyl-sn-glycerol 3-phosphate | cytosol | 2.3.1.15 | - | -
anteisopentadecanoyl-1-acylglycerol-3-phosphate O-acyltransferase | fa4coa + 1-anteisopentadecanoyl-sn-glycerol 3-phosphate -> CoA + 1,2-dianteisopentadecanoyl-sn-glycerol 3-phosphate | cytosol | 2.3.1.51 | - | -
anteisopentadecanoyl-phosphatidate cytidylyltransferase | CTP + 1,2-dianteisopentadecanoyl-sn-glycerol 3-phosphate <-> PPi + CDP-1,2-dianteisopentadecanoylglycerol | cytosol | 2.7.7.41 | - | -
anteisopentadecanoyl-CDPdiacylglycerol-serine O-phosphatidyltransferase | L-Serine + CDP-1,2-dianteisopentadecanoylglycerol -> CMP + H+ + Dianteisopentadecanoylphosphatidylserine | cytosol | 2.7.8.8 | - | -
isohexadecanoyl-glycerol-3-phosphate O-acyltransferase | Glycerol-3-phosphate + fa6coa -> CoA + 1-isohexadecanoyl-sn-glycerol 3-phosphate | cytosol | 2.3.1.15 | - | -
isohexadecanoyl-1-acylglycerol-3-phosphate O-acyltransferase | fa6coa + 1-isohexadecanoyl-sn-glycerol 3-phosphate -> CoA + 1,2-diisohexadecanoyl-sn-glycerol 3-phosphate | cytosol | 2.3.1.51 | - | -
isohexadecanoyl-phosphatidate cytidylyltransferase | CTP + 1,2-diisohexadecanoyl-sn-glycerol 3-phosphate <-> PPi + CDP-1,2-diisohexadecanoylglycerol | cytosol | 2.7.7.41 | - | -
isohexadecanoyl-CDPdiacylglycerol-serine O-phosphatidyltransferase | L-Serine + CDP-1,2-diisohexadecanoylglycerol -> CMP + H+ + Diisohexadecanoylphosphatidylserine | cytosol | 2.7.8.8 | - | -
fatty-acid-CoA ligase (octadecanoate transport via vectoral Co-A coupling) | ATP + CoA + H+ + ocdca -> PPi + AMP + strcoa | cytosol | 6.2.1.3 | - | -
stearoyl-1-acylglycerol-3-phosphate O-acyltransferase | strcoa + 1-octadecanoyl-sn-glycerol 3-phosphate -> CoA + 1,2-dioctadecanoyl-sn-glycerol 3-phosphate | cytosol | 2.3.1.51 | - | -
fatty-acid-CoA ligase (hexadecenoate transport via vectoral Co-A coupling) | ATP + CoA + H+ + hexadecenoate -> PPi + AMP + Hexadecenoyl-CoA | cytosol | 6.2.1.3 | - | -
myristoyl-1-acylglycerol-3-phosphate O-acyltransferase | Myristoyl-CoA + 1-tetradecanoyl-sn-glycerol 3-phosphate -> CoA + 1,2-ditetradecanoyl-sn-glycerol 3-phosphate | cytosol | 2.3.1.51 | - | -
CDP-diacylglycerol synthetase (n-C14:0) | CTP + 1,2-ditetradecanoyl-sn-glycerol 3-phosphate <-> PPi + CDP-1,2-ditetradecanoylglycerol | cytosol | 2.7.7.41 | - | -
Phosphatidylserine syntase (n-C14:0) | L-Serine + CDP-1,2-ditetradecanoylglycerol -> CMP + H+ + phosphatidylserine ditetradecanoyl | cytosol | 2.7.8.8 | - | -
fatty-acid-CoA ligase (octadecenoate transport via vectoral Co-A coupling) | ATP + CoA + H+ + octadecenoate -> PPi + AMP + Octadecenoyl-CoA | cytosol | 6.2.1.3 | - | -
Lysophospholipase L1 (2-acylglycerophosphotidate, n-C14:1) (periplasm) | H2O + 1-tetradec-7-enoyl-sn-glycerol 3-phosphate -> H+ + Glycerol-3-phosphate + tetradecenoate | cytosol | 3.1.1.5 | - | -
fatty-acid-CoA ligase (tetradecenoate transport via vectoral Co-A coupling) | ATP + CoA + H+ + tetradecenoate -> PPi + AMP + Tetradecenoyl-CoA | cytosol | 6.2.1.3 | - | -
CDP-diacylglycerol synthetase (n-C18:1) | CTP + 1,2-dioctadec-11-enoyl-sn-glycerol 3-phosphate <-> PPi + CDP-1,2-dioctadec-11-enoylglycerol | cytosol | 2.7.7.41 | - | -
Phosphatidylserine syntase (n-C18:1) | L-Serine + CDP-1,2-dioctadec-11-enoylglycerol -> CMP + H+ + phosphatidylserine dioctadec-11-enoyl | cytosol | 2.7.8.8 | - | -
CDP-diacylglycerol synthetase (n-C14:1) | CTP + 1,2-ditetradec-7-enoyl-sn-glycerol 3-phosphate <-> PPi + CDP-1,2-ditetradec-7-enoylglycerol | cytosol | 2.7.7.41 | - | -
Phosphatidylserine syntase (n-C14:1) | L-Serine + CDP-1,2-ditetradec-7-enoylglycerol -> CMP + H+ + phosphatidylserine ditetradec-7-enoyl | cytosol | 2.7.8.8 | - | -
1-tetradecanoyl-sn-glycerol 3-phosphate O-acyltransferase (n-C12:0) | Dodecanoyl-ACP + 1-dodecanoyl-sn-glycerol 3-phosphate -> ACP + 1,2-didodecanoyl-sn-glycerol 3-phosphate | cytosol | 2.3.1.51 | - | -
CDP-diacylglycerol synthetase (n-C12:0) | CTP + 1,2-didodecanoyl-sn-glycerol 3-phosphate <-> PPi + CDP-1,2-didodecanoylglycerol | cytosol | 2.7.7.41 | - | -
Phosphatidylserine syntase (n-C12:0) | L-Serine + CDP-1,2-didodecanoylglycerol -> CMP + H+ + phosphatidylserine didodecanoyl | cytosol | 2.7.8.8 | - | -
Lysophospholipase L1 (2-acylglycerophosphotidate, n-C12:0) (periplasm) | H2O + 1-dodecanoyl-sn-glycerol 3-phosphate -> H+ + Glycerol-3-phosphate + ddca | cytosol | 3.1.1.5 | - | -
fatty-acid-CoA ligase (dodecanoate transport via vectoral Co-A coupling) | ATP + CoA + H+ + ddca -> PPi + AMP + Lauroyl-CoA | cytosol | 6.2.1.3 | - | -
D-Galactose:NAD+ 1-oxidoreductase | NADH + Dulcose -> NAD + 3 H+ + Galactose | cytosol | 1.1.1.21 | - | -
D-Galactose:NADP+ 1-oxidoreductase | NADPH + Dulcose -> NADP + 3 H+ + Galactose | cytosol | 1.1.1.21 | - | -
sn-Glycero-3-phospho-1-inositol glycerophosphohydrolase | H2O + sn-glycero-3-Phospho-1-inositol -> Glycerol-3-phosphate + L-Inositol | cytosol | 3.1.4.44, 3.1.4.46 | - | -
5-Methyltetrahyfrofolate:(acceptor) oxidoreductase | 5-10-Methylenetetrahydrofolate + FADH2 <-> FAD + 5-Methyltetrahydrofolate | cytosol | 1.5.1.20, 1.7.99.5 | - | -
Phenol sulfate sulfohydrolase | H2O + Arylsulfate -> Sulfate + H+ + Phenol | cytosol | 3.1.6.1 | - | -
Cystathionine L-homocysteine-lyase (deaminating) | H2O + Cystathionine <-> NH3 + Pyruvate + Homocysteine | cytosol | 4.4.1.8 | - | -
2-Acetolactate pyruvate-lyase (carboxylating) | TPP + ALCTT <-> Pyruvate + 2-Hydroxyethyl-ThPP | cytosol | 2.2.1.6 | - | -
rxn05938 | CoA + Pyruvate + Oxidizedferredoxin -> CO2 + Acetyl-CoA + H+ + Reducedferredoxin | cytosol | 1.2.7.1 | - | -
Acetyl-CoA:citrate CoA-transferase | Acetyl-CoA + Citrate <-> Acetate + (3S)-Citryl-CoA | cytosol | 2.8.3.10 | - | -
Acetate:citrate-(pro-3S)-lyase(thiol-form) ligase (AMP-forming) | ATP + Acetate + H+ + Citrate (pro-3S)-lyase (thiol form) <-> PPi + AMP + Citrate (pro-3S)-lyase (acetyl form) | cytosol | 6.2.1.22 | - | -
Acetyl-CoA:maltose O-acetyltransferase | Acetyl-CoA + Maltose -> CoA + Acetyl-maltose | cytosol | 2.3.1.79 | - | -
Acetyl-CoA:chloramphenicol O3-acetyltransferase | Acetyl-CoA + Chloramphenicol -> CoA + Chloramphenicol 3-acetate | cytosol | 2.3.1.28 | - | -
Acyl-CoA:beta-D-galactoside 6-acetyltransferase | Acetyl-CoA + beta-D-Galactoside -> CoA + 6-Acetyl-beta-D-galactoside | cytosol | 2.3.1.18 | - | -
Acetyl-CoA:carbon-dioxide ligase (ADP-forming) | Acetyl-CoA + Carboxybiotin-carboxyl-carrier protein -> Malonyl-CoA + Holo-[carboxylase] | cytosol | 6.4.1.2 | - | -
biotin-carboxyl-carrier-protein:carbon-dioxide ligase (ADP-forming) | ATP + H2CO3 + Holo-[carboxylase] <-> ADP + Phosphate + H+ + Carboxybiotin-carboxyl-carrier protein | cytosol | 6.3.4.14 | - | -
acetyl-CoA:phosphinothricin N-acetyltransferase | Acetyl-CoA + Phosphinothricin <-> CoA + N-Acetylphinothricin | cytosol | 2.3.1.183 | - | -
L-Glutamate:ferredoxin oxidoreductase (transaminating) | 2 L-Glutamate + Oxidizedferredoxin <-> 2-Oxoglutarate + L-Glutamine + 2 H+ + Reducedferredoxin | cytosol | 1.4.7.1 | - | -
4-Hydroxy-L-glutamate:2-oxoglutarate aminotransferase | 2-Oxoglutarate + 4-Hydroxy-L-glutamate <-> L-Glutamate + 4-Hydroxy-2-oxoglutarate | cytosol | 2.6.1.23, 2.6.1.1 | - | -
10-Formyltetrahydrofolate:L-glutamate ligase (ADP-forming) | ATP + L-Glutamate + 10-Formyltetrahydrofolate -> ADP + Phosphate + H+ + 10-Formyl-THF-L-glutamate | cytosol | 6.3.2.12, 6.3.2.17 | - | -
10-Formyltetrahydrofolyl L-glutamate:L-glutamate gamma-ligase | ATP + L-Glutamate + 10-Formyl-THF-L-glutamate -> ADP + Phosphate + H+ + 10-Formyl-THF-polyglutamate | cytosol | 6.3.2.17 | - | -
D-Lysine:2-oxoglutarate aminotransferase | 2-Oxoglutarate + D-Lysine <-> L-Glutamate + 2-Oxo-6-aminocaproate | cytosol | 2.6.1.21 | - | -
2-oxoglutarate synthase (rev) | CO2 + H+ + Succinyl-CoA + Reducedferredoxin <-> CoA + 2-Oxoglutarate + Oxidizedferredoxin | cytosol | 1.2.7.3 | - | -
rxn11732 | NADH + 2-Oxoglutarate + H+ -> NAD + 2-Hydroxyglutarate | cytosol | 1.1.1.95 | - | -
Reduced ferredoxin:H+ oxidoreductase | 2 Oxidizedferredoxin + H2 -> 2 H+ + 2 Reducedferredoxin | cytosol | 1.12.7.2 | - | -
2-oxobutanoate:ferredoxin 2-oxidoreductase (CoA-propionylating) | CoA + 2-Oxobutyrate + Oxidizedferredoxin <-> CO2 + H+ + Propionyl-CoA + Reducedferredoxin | cytosol | 1.2.7.1, 1.2.7.2 | - | -
Phosphoenolpyruvate:protein-L-histidine N-pros-phosphotransferase | Pyruvate + H+ + Protein N-pros-phosphohistidine -> Phosphoenolpyruvate + Protein histidine | cytosol | 2.7.3.9 | - | -
UTP:pyruvate O2-phosphotransferase | UDP + Phosphoenolpyruvate -> Pyruvate + UTP | cytosol | 2.7.1.40 | - | -
PDH2 | CoA + Pyruvate + FMN + H+ -> CO2 + Acetyl-CoA + FMNH2 | cytosol | 1.2.7.1 | - | -
TMDSf | 5-10-Methylenetetrahydrofolate + dUMP + FMNH2 <-> FMN + Tetrahydrofolate + dTMP | cytosol | 2.1.1.45 | - | -
5,6,7,8-Tetrahydrofolate:NAD+ oxidoreductase | NAD + Tetrahydrofolate -> NADH + 3 H+ + Folate | cytosol | 1.5.1.3 | - | -
5,6,7,8-Tetrahydrofolate:NADP+ oxidoreductase | NADP + Tetrahydrofolate -> NADPH + 3 H+ + Folate | cytosol | 1.5.1.3 | - | -
4-oxalcitromalate aldolase | 4-oxalcitromalate <-> Pyruvate + Oxaloacetate | cytosol | 4.1.3.17 | - | -
rxn90005 | Pyruvate + TTP <-> Phosphoenolpyruvate + dTDP | cytosol | 2.7.1.40 | - | -
L-aspartate:NAD+ oxidoreductase (deaminating) | NADH + NH3 + Oxaloacetate + H+ -> H2O + NAD + L-Aspartate | cytosol | 1.4.1.21 | - | -
L-aspartate:NADP+ oxidoreductase (deaminating) | NADPH + NH3 + Oxaloacetate + H+ -> H2O + NADP + L-Aspartate | cytosol | 1.4.1.21 | - | -
UTP:Sedoheptulose 7-phosphate 1-phosphotransferase | UTP + Sedoheptulose7-phosphate -> UDP + Sedoheptulose 1,7-bisphosphate | cytosol | 2.7.1.11 | - | -
UDP-N-acetylglucosamine diphosphorylase | UTP + N-Acetyl-D-glucosamine1-phosphate <-> PPi + UDP-N-acetyl-D-galactosamine | cytosol | 2.7.7.23 | - | -
UDP-N-acetyl-D-galactosamine pyrophosphohydrolase (periplasm) | H2O + UDP-N-acetyl-D-galactosamine -> UMP + N-Acetyl-D-galactosamine 1-phosphate | cytosol | 3.6.1.45 | - | -
UDPMurAc(oyl-L-Ala-D-gamma-Glu-L-Lys-D-Ala-D-Ala):undecaprenyl- | Undecaprenylphosphate + UDP-N-acetylmuramoyl-L-alanyl-D-glutamyl-L-lysyl-D-alanyl-D-alanine <-> UMP + N-acetylmuramoyl-L-alanyl-D-glutamyl-L-lysyl-D-alanyl-D-alanine-diphosphoundecaprenol | cytosol | 2.7.8.13 | - | -
UDP-N-acetylglucosamine-N-acetylmuramyl-(pentapeptide)pyrophosphoryl-undecaprenol N-acetylglucosamine transferase | UDP-N-acetylglucosamine + N-acetylmuramoyl-L-alanyl-D-glutamyl-L-lysyl-D-alanyl-D-alanine-diphosphoundecaprenol <-> UDP + Undecaprenyl-diphospho-N-acetylmuramoyl-(N-acetylglucosamine)-L-alanyl-D-glutamyl-L-lysyl-D-alanyl-D-alanine | cytosol | 2.4.1.227 | - | -
Undecaprenyl-diphospho-N-acetylmuramoyl-(N-acetylglucosamine)- | ATP + NH3 + Undecaprenyl-diphospho-N-acetylmuramoyl-(N-acetylglucosamine)-L-alanyl-D-glutamyl-L-lysyl-D-alanyl-D-alanine -> ADP + Phosphate + H+ + Undecaprenyl-diphospho-N-acetylmuramoyl-(N-acetylglucosamine)-L-alanyl-D-glutaminyl-L-lysyl-D-alanyl-D-alanine | cytosol | 6.3.1.2 | - | -
N-acetyl-D-galactosamine 1-phosphatase (periplasm) | H2O + N-Acetyl-D-galactosamine 1-phosphate -> Phosphate + H+ + N-Acetyl-D-chondrosamine | cytosol | 3.1.3.10 | - | -
(S)-2-Aceto-2-hydroxybutanoate pyruvate-lyase (carboxylating) | 2-Oxobutyrate + 2-Hydroxyethyl-ThPP -> TPP + 2-Aceto-2-hydroxybutanoate | cytosol | 2.2.1.6 | - | -
D-xylulose-5-phosphate:thiamin diphosphate | TPP + D-Xylulose5-phosphate <-> Glyceraldehyde3-phosphate + 2-(1,2-Dihydroxyethyl)-TPP | cytosol | 2.2.1.1, 2.2.1.3 | - | -
D-Sedoheptulose-7-phosphate:thiamin diphosphate | TPP + Sedoheptulose7-phosphate <-> ribose-5-phosphate + 2-(1,2-Dihydroxyethyl)-TPP | cytosol | 2.2.1.1 | - | -
S-(5-deoxy-D-ribos-5-yl)-L-homocysteine homocysteine-lyase | H2O + S-Ribosylhomocysteine -> D-Ribose + Homocysteine | cytosol | 4.4.1.21 | - | -
citrate hydro-lyase | Citrate <-> Isocitrate | cytosol | 4.2.1.3 | - | -
Lactose 6-phosphate galactohydrolase | H2O + Lactose-6-phosphate -> Phosphate + H+ + LACT | cytosol | 3.2.1.23 | - | -
Lactose galactohydrolase | H2O + LACT -> D-Glucose + Galactose | cytosol | 3.2.1.108, 3.2.1.23 | - | -
Dihydrolipoamide:NAD+ oxidoreductase | NAD + Dihydrolipoamide <-> NADH + H+ + Lipoamide | cytosol | 1.8.1.4 | - | -
glycine-cleavage complex (lipoamide), mitochondrial | Glycine + H+ + Lipoamide <-> CO2 + S-aminomethyldihydrolipoamide | cytosol | 1.4.4.2 | - | -
Isomaltose 6-alpha-D-glucanohydrolase | H2O + Brachiose -> 2 D-Glucose | cytosol | 3.2.1.10 | - | -
CTP:Sedoheptulose 7-phosphate 1-phosphotransferase | CTP + Sedoheptulose7-phosphate -> CDP + Sedoheptulose 1,7-bisphosphate | cytosol | 2.7.1.11 | - | -
ITP:Sedoheptulose 7-phosphate 1-phosphotransferase | ITP + Sedoheptulose7-phosphate -> IDP + Sedoheptulose 1,7-bisphosphate | cytosol | 2.7.1.11 | - | -
3-Hydroxy-2-methylpropanoate:NAD+ oxidoreductase | NADH + H+ + 3-Oxo-2-methylpropanoate -> NAD + 3-Hydroxyisobutyrate | cytosol | 1.1.1.31, 1.1.1.35 | - | -
succinyl-CoA:3-hydroxy-3-methylglutarate CoA-transferase | Succinyl-CoA + Meglutol <-> Succinate + HMG-CoA | cytosol | 2.8.3.13 | - | -
Pyrimidine-5'-nucleotide phosphoribo(deoxyribo)hydrolase | H2O + Pyrimidine 5'-nucleotide -> 3 H+ + ribose-5-phosphate + Pyrimidine | cytosol | 3.2.2.10 | - | -
Shikimate:NADP+ 5-oxidoreductase | NADPH + H+ + 5-Dehydroshikimate -> NADP + Shikimate | cytosol | 1.1.1.25 | - | -
Lactaldehyde:NAD+ 1-oxidoreductase | NADH + H+ + 2-Oxopropanal -> NAD + Lactaldehyde | cytosol | 1.1.1.21 | - | -
Propane-1,2-diol:NAD+ 1-oxidoreductase | NADPH + H+ + Lactaldehyde -> NADP + 1,2-Propanediol | cytosol | 1.1.1.21 | - | -
2-Acyl-sn-glycero-3-phosphocholine acylhydrolase | H2O + 3-Lysolecithin -> Carboxylic acid + H+ + Glycerophosphocholine | cytosol | 3.1.1.5 | - | -
(R)-10-Hydroxystearate 10-hydro-lyase | H2O + Oleate -> (R)-10-Hydroxystearate | cytosol | 4.2.1.53 | - | -
D-O-Phosphoserine phosphohydrolase | H2O + D-O-Phosphoserine -> Phosphate + H+ + D-Serine | cytosol | 3.1.3.3 | - | -
dTDPglucose 4-epimerase | dTDPglucose <-> dTDP-galactose | cytosol | 5.1.3.2 | - | -
2-Acetolactate methylmutase | 2-Oxo-3-hydroxyisovalerate -> ALCTT | cytosol | 5.4.99.3, 1.1.1.86 | - | -
(S)-2-methylbutanoyl-CoA:acceptor 2,3-oxidoreductase | FADH2 + Tiglyl-CoA -> FAD + 2-Methylbutyryl-CoA | cytosol | 1.3.99.3, 1.3.99.12, 1.3.99.2 | - | -
Galactosylglycerol galactohydrolase | H2O + Galactosylglycerol -> Glycerol + Galactose | cytosol | 3.2.1.23 | - | -
(S,S)-Butane-2,3-diol:NAD+ oxidoreductase | NAD + (S,S)-2,3-Butanediol <-> NADH + H+ + (S)-Acetoin | cytosol | 1.1.1.76 | - | -
Digalactosylceramide galactohydrolase | H2O + Digalactosylceramide -> Galactose + Cerebroside | cytosol | 3.2.1.22 | - | -
N-Acetylmuramoyl-Ala amidohydrolase | H2O + N-Acetylmuramoyl-Ala <-> L-Alanine + N-Acetyl-D-muramoate | cytosol | 3.5.1.28 | - | -
N-Acetylmuramoyl-Ala amidohydrolase | H2O + N-Acetylmuramoyl-Ala <-> L-Alanine + N-Acetylmuramate | cytosol | 3.5.1.28 | - | -
Trihexosylceramide N-acetylhexosaminohydrolase | H2O + Globoside -> N-Acetyl-D-chondrosamine + Trihexosylceramide | cytosol | 3.2.1.52 | - | -
3-Phospho-D-erythronate hydro-lyase | 3-Phospho-D-erythronate <-> H2O + Phosphoenol-4-deoxy-3-tetrulosonate | cytosol | 4.2.1.11 | - | -
(S)-4-Amino-5-oxopentanoate:NADP+ 5-oxidoreductase | NADP + Phosphate + L-Glutamate1-semialdehyde <-> NADPH + L-Glutamyl 1-phosphate | cytosol | 1.2.1.41 | - | -
Glycodeoxycholate amidohydrolase | H2O + Glycodeoxycholate <-> Glycine + Deoxycholate | cytosol | 3.5.1.24 | - | -
thiazole phosphate synthesis (xylulose 5-phosphate), yeast-specific | Glycine + H+ + L-Cysteine + D-Xylulose5-phosphate + O-Acetyl-L-homoserine -> 3 H2O + CO2 + NH3 + Pyruvate + Acetate + GABA + 4-Methyl-5--2-phosphoethyl-thiazole | cytosol | - | - | -
Taurodeoxycholate amidohydrolase | H2O + Taurodeoxycholate <-> Taurine + Deoxycholate | cytosol | 3.5.1.24 | - | -
1-(1-Alkenyl)-sn-glycero-3-phosphocholine acylhydrolase | H2O + 1-Alkenylglycerophosphocholine -> H+ + Glycerophosphocholine + Alkenate | cytosol | 3.1.1.5 | - | -
rxn03129 | FADH2 + 3alpha,7alpha-Dihydroxy-5beta-cholest-24-enoyl-CoA -> FAD + 3alpha,7alpha-Dihydroxy-5beta-cholestanoyl-CoA | cytosol | 1.3.99.- | - | -
rxn03148 | FADH2 + 3alpha,7alpha,12alpha-Trihydroxy-5beta-cholest-24-enoyl-CoA -> FAD + 3alpha,7alpha,12alpha-Trihydroxy-5beta-cholestanoyl-CoA | cytosol | 1.3.99.- | - | -
ATP:L-methione S-adenosyltransferase | H2O + ATP + Selenomethionine <-> Phosphate + PPi + Se-Adenosylselenomethionine | cytosol | 2.5.1.6 | - | -
dTDP-6-deoxy-L-mannose:NADP+ 4-oxidoreductase | NADPH + H+ + GDP-4-oxo-L-rhamnose -> NADP + GDP-L-rhamnose | cytosol | 1.1.1.133 | - | -
rxn03282 | NAD + 5beta-Cholestane-3alpha,7alpha,26-triol <-> NADH + H+ + 3alpha,7alpha-Dihydroxy-5beta-cholestan-26-al | cytosol | 1.1.1.1 | - | -
Selenocystathionine Lysteine-lyase (deaminating) | H2O + Selenocystathionine <-> NH3 + 2-Oxobutyrate + Selenocysteine | cytosol | 4.4.1.1 | - | -
Bilirubin beta-diglucuronide glucuronosohydrolase | 2 H2O + 4 H+ + Bilirubin-bisglucuronoside -> 2 Glucuronate + D-Urobilinogen | cytosol | 3.2.1.31 | - | -